Protein ubiquitination in Tricholaema leucomelas

Class: Protein modification. Proteins placed by automatic annotation (unreviewed entries).

Member: non-specific serine/threonine protein kinase (EC 2.7.11.1). Genes: Dcaf1 (TRILEU_R07645, A0A852J144)
  L-seryl-[protein] + ATP = O-phospho-L-seryl-[protein] + ADP + H(+) [RHEA:17989]
  L-threonyl-[protein] + ATP = O-phospho-L-threonyl-[protein] + ADP + H(+) [RHEA:46608]
Member: small monomeric GTPase (EC 3.6.5.2). Genes: Rab40b (TRILEU_R02169, A0A852IN44), Rab40c (TRILEU_R07914, A0A852J316)
  GTP + H2O = GDP + phosphate + H(+) [RHEA:19669]
Other members. Genes: Cbll1 (TRILEU_R13453, A0A852I571), Uhrf2 (TRILEU_R11513, A0A852I618), Dtx1_0 (TRILEU_R14224, A0A852I7D2), Fbxo45 (TRILEU_R01622, A0A852I7H6), Hectd1 (TRILEU_R06872, A0A852I8T9), Wsb2 (TRILEU_R14223, A0A852I9M0), Klhl36 (TRILEU_R05175, A0A852I9N7), Ltn1_1 (TRILEU_R06341, A0A852IA75), Sh3rf3 (TRILEU_R11194, A0A852IAL0), Trip12 (TRILEU_R11653, A0A852IC33), Dtx3l_0 (TRILEU_R07713, A0A852ICC1), Rnf40 (TRILEU_R07411, A0A852ICN4), Ltn1_0 (TRILEU_R06340, A0A852ICT4), Rnf114 (TRILEU_R01648, A0A852ID85), Siah1 (TRILEU_R13036, A0A852IEZ9), Dtx4 (TRILEU_R13675, A0A852IF10), Dcaf13 (TRILEU_R03622, A0A852IFT9), Spsb1 (TRILEU_R10448, A0A852IG00), Klhl3 (TRILEU_R06528, A0A852IGA0), Rnf20 (TRILEU_R05860, A0A852IGG9), Mkrn1_0 (TRILEU_R07895, A0A852IGY6), Tulp4 (TRILEU_R11205, A0A852IH96), Neurl2 (TRILEU_R01591, A0A852IHG3), Cul5 (TRILEU_R03964, A0A852IHS8), Rnf2 (TRILEU_R14225, A0A852IJ34), Socs7 (TRILEU_R02729, A0A852IJ62), Ifi35_1 (TRILEU_R15710, A0A852IJ95), Ube4b (TRILEU_R10432, A0A852IJL1), Prpf19 (TRILEU_R07758, A0A852IK51), Asb2 (TRILEU_R05376, A0A852IKF0), Spsb3 (TRILEU_R00207, A0A852IKK9), Asb14 (TRILEU_R03374, A0A852IL14), Asb5 (TRILEU_R10782, A0A852IL29), Spop (TRILEU_R14231, A0A852ILM6), Ddb1 (TRILEU_R06692, A0A852ILU9), Mib2 (TRILEU_R10981, A0A852IMX5), Uba6 (TRILEU_R08986, A0A852IN07), Tiparp (TRILEU_R00674, A0A852IN88), Rnf43 (TRILEU_R01251, A0A852INP6), Cul3 (TRILEU_R14488, A0A852IPH1), Siah3 (TRILEU_R14297, A0A852IQJ9), Asb8 (TRILEU_R05758, A0A852IQR9), Asb16 (TRILEU_R09465, A0A852IRV3), Asb9 (TRILEU_R13707, A0A852IT03), Cul4a (TRILEU_R13496, A0A852IUM3), Fbxo5 (TRILEU_R07227, A0A852IVN1), Smurf1 (TRILEU_R00179, A0A852IVU3), Socs1_1 (TRILEU_R08967, A0A852IVZ5), Cul4b (TRILEU_R09069, A0A852IW56), Crbn (TRILEU_R10040, A0A852IWN6), Siah2 (TRILEU_R03410, A0A852IWT4), Ubac1 (TRILEU_R11857, A0A852IXG0), Klhl15 (TRILEU_R08462, A0A852IXG4), Rnf182_1 (TRILEU_R02102, A0A852IXV8), Fbxo32 (TRILEU_R01942, A0A852IY42), Dtx3l_1 (TRILEU_R13246, A0A852IY53), Dtx3 (TRILEU_R14840, A0A852IZ17), Asb10 (TRILEU_R06129, A0A852IZD5), Asb18 (TRILEU_R01111, A0A852IZL9), Asb3 (TRILEU_R05021, A0A852IZP8), Cul2 (TRILEU_R06136, A0A852IZU0), Fbxo43 (TRILEU_R14048, A0A852J096), Rnf182_0 (TRILEU_R04583, A0A852J0B0), Asb11 (TRILEU_R13711, A0A852J0S2), Socs4 (TRILEU_R01218, A0A852J0V0), Dtx1_1 (TRILEU_R11088, A0A852J0V6), Wsb1 (TRILEU_R12508, A0A852J152), Klhl17 (TRILEU_R06702, A0A852J1A2), Rnf152 (TRILEU_R07085, A0A852J1D8), Asb4 (TRILEU_R11423, A0A852J2L4), Cbl (TRILEU_R08031, A0A852J2U8), Nedd4l (TRILEU_R06527, A0A852J2Y6), Socs3 (TRILEU_R13210, A0A852J369), Dtx2 (TRILEU_R14025, A0A852J3V7), Asb13 (TRILEU_R09972, A0A852J442), Rnf146 (TRILEU_R11680, A0A852J4W4), Kctd21 (TRILEU_R04334, A0A852J535), Rnf138 (TRILEU_R02315, A0A852J5A3), Cish (TRILEU_R07644, A0A852J5M1), March4 (TRILEU_R02200, A0A852J5P5), Klhl22 (TRILEU_R02119, A0A852J6A7), March11 (TRILEU_R13117, A0A852J6I9), Asb6 (TRILEU_R00842, A0A852J6Q0), Mylip (TRILEU_R09174, A0A852J6X0), Asb7 (TRILEU_R00413, A0A852J6Z6), Anapc2 (TRILEU_R09500, A0A852J769), Rad18 (TRILEU_R10858, A0A852J7T8), Cul1 (TRILEU_R01366, A0A852J8B6), Sh3rf1 (TRILEU_R11096, A0A852J8W5), Asb1 (TRILEU_R09256, A0A852J913), Traf6 (TRILEU_R02808, A0A852J9R2), Ubr1 (TRILEU_R08885, A0A852JBF4), Ubr3 (TRILEU_R00691, A0A852JBJ3), Nedd4 (TRILEU_R06677, A0A852JC80), Znrf3_1 (TRILEU_R08856, A0A852JCI8), Asb15 (TRILEU_R13547, A0A852JDN2), Uhrf1 (TRILEU_R14282, A0A852JEL2), Socs5 (TRILEU_R11521, A0A852JF19), Ube4a (TRILEU_R03300, A0A852JF65), Mib1 (TRILEU_R12947, A0A852JFA1), Rnf185 (TRILEU_R10466, A0A852JFD4), Cblb (TRILEU_R14376, A0A852JFI0), Fbxo25 (TRILEU_R03858, A0A852JG03), Klhl21 (TRILEU_R09152, A0A852JG54), Socs6 (TRILEU_R07410, A0A852JGC3)
